Galactose metabolism in Halioglobus maricola

Class: Carbohydrate metabolism. Proteins placed by automatic annotation (unreviewed entries).

Member: galactokinase (EC 2.7.1.6). Genes: galK (EY643_07165, A0A5P9NI31)
  alpha-D-galactose + ATP = alpha-D-galactose 1-phosphate + ADP + H(+) [RHEA:13553]
Member: UDP-glucose--hexose-1-phosphate uridylyltransferase (EC 2.7.7.12). Genes: EY643_07170 (A0A5P9NI08)
  alpha-D-galactose 1-phosphate + UDP-alpha-D-glucose = alpha-D-glucose 1-phosphate + UDP-alpha-D-galactose [RHEA:13989]
Member: UDP-glucose 4-epimerase (EC 5.1.3.2). Genes: galE (EY643_02630, A0A5P9NI10)
  UDP-alpha-D-glucose = UDP-alpha-D-galactose [RHEA:22168]
